Riboflavin biosynthesis in Legionella donaldsonii

Class: Cofactor biosynthesis. Proteins placed by automatic annotation (unreviewed entries).

Sub-pathway: 2-hydroxy-3-oxobutyl phosphate from D-ribulose 5-phosphate
Step 1 of 1: 3,4-dihydroxy-2-butanone-4-phosphate synthase (EC 4.1.99.12); GTP cyclohydrolase II (EC 3.5.4.25). Genes: ribA_1 (NCTC13292_01296, A0A378J408)
  D-ribulose 5-phosphate = (2S)-2-hydroxy-3-oxobutyl phosphate + formate + H(+) [RHEA:18457]
  GTP + 4 H2O = 2,5-diamino-6-hydroxy-4-(5-phosphoribosylamino)-pyrimidine + formate + 2 phosphate + 3 H(+) [RHEA:23704]

Sub-pathway: 5-amino-6-(D-ribitylamino)uracil from GTP
Step 2 of 4: diaminohydroxyphosphoribosylaminopyrimidine deaminase (EC 3.5.4.26); 5-amino-6-(5-phosphoribosylamino)uracil reductase (EC 1.1.1.193). Genes: ribD (NCTC13292_01294, A0A378J2X8)
  2,5-diamino-6-hydroxy-4-(5-phosphoribosylamino)-pyrimidine + H2O + H(+) = 5-amino-6-(5-phospho-D-ribosylamino)uracil + NH4(+) [RHEA:21868]
  5-amino-6-(5-phospho-D-ribitylamino)uracil + NADP(+) = 5-amino-6-(5-phospho-D-ribosylamino)uracil + NADPH + H(+) [RHEA:17845]

Sub-pathway: riboflavin from 2-hydroxy-3-oxobutyl phosphate and 5-amino-6-(D-ribitylamino)uracil
Step 1 of 2: 6,7-dimethyl-8-ribityllumazine synthase (EC 2.5.1.78). Genes: ribH (NCTC13292_01297, A0A378JBL4)
  (2S)-2-hydroxy-3-oxobutyl phosphate + 5-amino-6-(D-ribitylamino)uracil = 6,7-dimethyl-8-(1-D-ribityl)lumazine + phosphate + 2 H2O + H(+) [RHEA:26152]

Not placed at a step:
Other members. Genes: ribA_2 (NCTC13292_02376, A0A378J9X3)
